L-phenylalanine biosynthesis in Spizellomyces punctatus DAOM BR117

Class: Amino-acid biosynthesis. Proteins placed by automatic annotation (unreviewed entries).

Sub-pathway: phenylpyruvate from prephenate
Step 1 of 1: prephenate dehydratase (EC 4.2.1.51); chorismate mutase (EC 5.4.99.5). Genes: SPPG_01912 (A0A0L0HP12)
  prephenate + H(+) = 3-phenylpyruvate + CO2 + H2O [RHEA:21648]
  chorismate = prephenate [RHEA:13897]

Not placed at a step:
Other members. Genes: SPPG_05990 (A0A0L0HDJ0)
